MapMan bin: DNA damage response > DNA damage sensing and signalling > ATM pathway > MRN damage sensor complex
Species: Lotus japonicus
Database: MapMan bin assignment (MapMan store resource 543)
Identifier: 14.1.1.1
Parent bin: DNA damage response > DNA damage sensing and signalling > ATM pathway
Child terms with annotated genes: DNA damage response > DNA damage sensing and signalling > ATM pathway > MRN damage sensor complex > component MRE11 (1); DNA damage response > DNA damage sensing and signalling > ATM pathway > MRN damage sensor complex > component RAD50 (1); DNA damage response > DNA damage sensing and signalling > ATM pathway > MRN damage sensor complex > component NBS1 (1)

DNA damage response > DNA damage sensing and signalling > ATM pathway > MRN damage sensor complex > component MRE11 (1):
lotjagi3g1v0078900

DNA damage response > DNA damage sensing and signalling > ATM pathway > MRN damage sensor complex > component RAD50 (1):
lotjagi6g1v0040800

DNA damage response > DNA damage sensing and signalling > ATM pathway > MRN damage sensor complex > component NBS1 (1):
lotjagi1g1v0102800
